# Histidine metabolism - Clavibacter seminis
KEGG pathway csei00340
Organism: Clavibacter seminis (Prokaryotes > Bacteria > Actinomycetota > Clavibacter)
Genes are placed on KEGG's reference pathway by orthology. The organism may not use every step.
Only part of this genome's gene assignments is listed here.
Class: Metabolism > Amino acid metabolism

Histidine biosynthesis, PRPP => histidine (module M00026, complete in this genome):
Step 1: 5-Phospho-alpha-D-ribose 1-diphosphate <=> 1-(5-Phospho-D-ribosyl)-ATP. 1-(5-Phospho-D-ribosyl)-ATP + Diphosphate <=> ATP + 5-Phospho-alpha-D-ribose 1-diphosphate (R01071, EC 2.4.2.17). Catalysed by ATP phosphoribosyltransferase: hisG (KYT88_09205).
Step 2: 1-(5-Phospho-D-ribosyl)-ATP => Phosphoribosyl-AMP. Reaction R04035.
Step 3: Phosphoribosyl-AMP => 5-(5-Phospho-D-ribosylaminoformimino)-1-(5-phosphoribosyl)-imidazole-4-carboxamide. Phosphoribosyl-AMP + H2O <=> 5-(5-Phospho-D-ribosylaminoformimino)-1-(5-phosphoribosyl)-imidazole-4-carboxamide (R04037, EC 3.5.4.19). Catalysed by phosphoribosyl-AMP cyclohydrolase: hisI (KYT88_09195).
Step 4: 5-(5-Phospho-D-ribosylaminoformimino)-1-(5-phosphoribosyl)-imidazole-4-carboxamide => N-(5'-Phospho-D-1'-ribulosylformimino)-5-amino-1-(5''-phospho-D-ribosyl)-4-imidazolecarboxamide. Reaction R04640.
Step 5: N-(5'-Phospho-D-1'-ribulosylformimino)-5-amino-1-(5''-phospho-D-ribosyl)-4-imidazolecarboxamide => D-erythro-1-(Imidazol-4-yl)glycerol 3-phosphate. N-(5'-Phospho-D-1'-ribulosylformimino)-5-amino-1-(5''-phospho-D-ribosyl)-4-imidazolecarboxamide + L-Glutamine <=> D-erythro-1-(Imidazol-4-yl)glycerol 3-phosphate + 1-(5'-Phosphoribosyl)-5-amino-4-imidazolecarboxamide + L-Glutamate (R04558, EC 4.3.2.10). Catalysed by imidazole glycerol-phosphate synthase subunit HisF: hisF (KYT88_09200); imidazole glycerol-phosphate synthase subunit HisH: hisH (KYT88_10470).
Step 6: D-erythro-1-(Imidazol-4-yl)glycerol 3-phosphate => 3-(Imidazol-4-yl)-2-oxopropyl phosphate. Reaction R03457.
Step 7: 3-(Imidazol-4-yl)-2-oxopropyl phosphate <=> L-Histidinol phosphate. Reaction R03243.
Step 8: L-Histidinol phosphate => L-Histidinol. Reaction R03013.
Step 9: L-Histidinol => L-Histidinal. L-Histidinol + NAD+ <=> L-Histidinal + NADH + H+ (R03012, EC 1.1.1.23). Catalysed by histidinol dehydrogenase: hisD (KYT88_09625).
Step 10: L-Histidinal => L-Histidine. L-Histidinal + H2O + NAD+ <=> L-Histidine + NADH + H+ (R01163, EC 1.1.1.23). Catalysed by histidinol dehydrogenase: hisD.

Modules complete in this genome:
Histidine biosynthesis, PRPP => histidine (M00026)
